Pathway: Glycine, serine and threonine metabolism - Lachnoanaerobaculum gingivalis
KEGG pathway lgg00260
Organism: Lachnoanaerobaculum gingivalis (Prokaryotes > Bacteria > Clostridia > Lachnoanaerobaculum)
The steps and any description are KEGG's general ones. This genome's genes are matched to them by orthology.
Class: Metabolism > Amino acid metabolism

Serine is derived from 3-phospho-D-glycerate, an intermediate of glycolysis, and glycine is derived from serine. Threonine is an essential amino acid, which animals cannot synthesize. In bacteria and plants, threonine is derived from aspartate.

Threonine biosynthesis, aspartate => homoserine => threonine (module M00018, partly present)
1) L-Aspartate => 4-Phospho-L-aspartate. ATP + L-Aspartate <=> ADP + 4-Phospho-L-aspartate (R00480, EC 2.7.2.4). Catalysed by aspartate kinase: QJR73_08075.
2) 4-Phospho-L-aspartate => L-Aspartate 4-semialdehyde. L-Aspartate 4-semialdehyde + Orthophosphate + NADP+ <=> 4-Phospho-L-aspartate + NADPH + H+ (R02291, EC 1.2.1.11). Catalysed by aspartate-semialdehyde dehydrogenase: asd (QJR73_05260).
3) L-Aspartate 4-semialdehyde <=> L-Homoserine. L-Homoserine + NAD+ <=> L-Aspartate 4-semialdehyde + NADH + H+ (R01773, EC 1.1.1.3). Catalysed by homoserine dehydrogenase: QJR73_03745. Alternatively: L-Homoserine + NADP+ <=> L-Aspartate 4-semialdehyde + NADPH + H+ (R01775, EC 1.1.1.3). Catalysed by homoserine dehydrogenase: QJR73_03745.
4) L-Homoserine => O-Phospho-L-homoserine. Reaction R01771. No gene is listed for this step.
5) O-Phospho-L-homoserine => L-Threonine. O-Phospho-L-homoserine + H2O <=> L-Threonine + Orthophosphate (R01466, EC 4.2.3.1). Catalysed by threonine synthase: thrC (QJR73_05225).

Serine biosynthesis, glycerate-3P => serine (module M00020, partly present)
1) 3-Phospho-D-glycerate <=> 3-Phosphonooxypyruvate. 3-Phospho-D-glycerate + NAD+ <=> 3-Phosphonooxypyruvate + NADH + H+ (R01513, EC 1.1.1.95). Catalysed by D-3-phosphoglycerate dehydrogenase / 2-oxoglutarate reductase: QJR73_14205.
2) 3-Phosphonooxypyruvate <=> O-Phospho-L-serine. O-Phospho-L-serine + 2-Oxoglutarate <=> 3-Phosphonooxypyruvate + L-Glutamate (R04173, EC 2.6.1.52). Catalysed by phosphoserine aminotransferase: serC (QJR73_14200).
3) O-Phospho-L-serine => L-Serine. Reaction R00582. No gene is listed for this step.

Further reactions
Glycine <=> L-Serine. 5,10-Methylenetetrahydrofolate + Glycine + H2O <=> Tetrahydrofolate + L-Serine (R00945, EC 2.1.2.1). Catalysed by glycine hydroxymethyltransferase: glyA (QJR73_09090).
L-Serine => Pyruvate. L-Serine <=> Pyruvate + Ammonia (R00220, EC 4.3.1.17, 4.3.1.19). Catalysed by L-serine dehydratase: sdaAB (QJR73_03655), sdaAA (QJR73_03660); threonine dehydratase: ilvA (QJR73_08010).
L-Threonine <=> Glycine. L-Threonine <=> Glycine + Acetaldehyde (R00751, EC 4.1.2.48). Catalysed by threonine aldolase: QJR73_00260.
Glycine <=> L-Allothreonine. L-Allothreonine <=> Glycine + Acetaldehyde (R06171, EC 4.1.2.48). Catalysed by threonine aldolase: QJR73_00260.
L-Threonine => 2-Oxobutanoate. L-Threonine <=> 2-Oxobutanoate + Ammonia (R00996, EC 4.3.1.19). Catalysed by threonine dehydratase: ilvA.
L-Serine => Phosphatidylserine. CDP-diacylglycerol + L-Serine <=> CMP + Phosphatidylserine (R01800, EC 2.7.8.8). Catalysed by CDP-diacylglycerol---serine O-phosphatidyltransferase: QJR73_00290.
L-Serine => L-Tryptophan. L-Serine + Indoleglycerol phosphate <=> L-Tryptophan + D-Glyceraldehyde 3-phosphate + H2O (R02722, EC 4.2.1.20). Catalysed by tryptophan synthase alpha chain: trpA (QJR73_12285); tryptophan synthase beta chain: trpB (QJR73_12280); tryptophan synthase beta chain: QJR73_11090.
D-Glycerate => 2-Phospho-D-glycerate. D-Glycerate + ATP <=> 2-Phospho-D-glycerate + ADP (R08572, EC 2.7.1.165). Catalysed by glycerate 2-kinase: QJR73_04305.
2-Phospho-D-glycerate <=> 3-Phospho-D-glycerate (R01518, EC 5.4.2.12). Catalysed by 2,3-bisphosphoglycerate-independent phosphoglycerate mutase: gpmI (QJR73_09985); 2,3-bisphosphoglycerate-independent phosphoglycerate mutase: QJR73_09390.
